Organism: Oryza sativa Kitaake
Source: MapMan bin assignment (PLAZA 5.0)

Kinase (1):
OsKitaake05g059700

Monophosphate glycosylase (1):
OsKitaake08g204200

MapMan bin: Nucleotide metabolism > pyrimidines > catabolism > pseudouridine catabolic pathway
Identifier: 6.2.4.7
Parent bin: Nucleotide metabolism > pyrimidines > catabolism
Child terms with annotated genes: Nucleotide metabolism > pyrimidines > catabolism > pseudouridine catabolic pathway > pseudouridine kinase (PUKI) (1); Nucleotide metabolism > pyrimidines > catabolism > pseudouridine catabolic pathway > pseudouridine monophosphate glycosylase (PUMY) (1)
